Lipid metabolism > lipid trafficking
Punica granatum, MapMan bin assignment (PLAZA 5.0)

Identifier: 5.8
Parent bin: Lipid metabolism
Child terms with annotated genes: Lipid metabolism > lipid trafficking > endoplasmic reticulum-plasma membrane lipid transfer (5); Lipid metabolism > lipid trafficking > endoplasmic reticulum-plastid lipid transfer (20); Lipid metabolism > lipid trafficking > fatty acid export protein (FAX) (6); Lipid metabolism > lipid trafficking > peroxisomal fatty acid transporter (PXA1) (1); Lipid metabolism > lipid trafficking > fatty acid transporter (ABCA) (1)

Lipid metabolism > lipid trafficking > endoplasmic reticulum-plasma membrane lipid transfer (5):
- PGR142G0132
- PGR102G0552
- PGR142G0769
- PGR142G4005
- PGR031G1596

Lipid metabolism > lipid trafficking > endoplasmic reticulum-plastid lipid transfer (20):
- PGR004G1694
- PGR004G2859
- PGR031G1128
- PGR031G2177
- PGR031G2184
- PGR031G3297
- PGR042G1465
- PGR044G0231
- PGR044G0797
- PGR083G0849
- PGR083G1201
- PGR083G2500
- PGR083G2576
- PGR102G1101
- PGR102G2663
- PGR119G1318
- PGR119G1470
- PGR142G0330
- PGR142G2313
- PGR142G3105

Lipid metabolism > lipid trafficking > fatty acid export protein (FAX) (6):
PGR044G2057, PGR004G0119, PGR031G1607, PGR142G0727, PGR083G2274, PGR044G0600

Lipid metabolism > lipid trafficking > peroxisomal fatty acid transporter (PXA1) (1):
- PGR102G2959

Lipid metabolism > lipid trafficking > fatty acid transporter (ABCA) (1):
PGR044G0597
